Glutathione metabolism in Actinopolymorpha rutila

Class: Sulfur metabolism. Proteins placed by automatic annotation (unreviewed entries).

Member: glutathione gamma-glutamate hydrolase (EC 3.4.19.13); gamma-glutamyltransferase (EC 2.3.2.2). Genes: F4554_002008 (A0A852ZJM8), F4554_002188 (A0A852ZK27)
  glutathione + H2O = L-cysteinylglycine + L-glutamate [RHEA:28807]
  an N-terminal (5-L-glutamyl)-[peptide] + an alpha-amino acid = 5-L-glutamyl amino acid + an N-terminal L-alpha-aminoacyl-[peptide] [RHEA:23904]
  an S-substituted glutathione + H2O = an S-substituted L-cysteinylglycine + L-glutamate [RHEA:59468]
